Organism: Sphagnum fallax
Source: SfallaxCyc enzyme list, placed on PMN pathways by enzyme name (computationally predicted pathway/genome database)

Reaction steps:
1. UDP-α-D-glucuronate => UDP-α-D-galacturonate (EC 5.1.3.6)
   enzyme: UDP-glucuronate 4-epimerase, encoded by Sphfalx13G086400, Sphfalx13G115000, Sphfalx01G187400, Sphfalx01G187900, Sphfalx08G064400, Sphfalx03G052400, Sphfalx10G029000, Sphfalx04G061700, Sphfalx05G073800

Genes (9): Sphfalx13G086400, Sphfalx13G115000, Sphfalx01G187400, Sphfalx01G187900, Sphfalx08G064400, Sphfalx03G052400, Sphfalx10G029000, Sphfalx04G061700, Sphfalx05G073800

This is the pathway UDP-α-D-galacturonate biosynthesis I (from UDP-D-glucuronate)

Identifier: PWY-4861
Synonyms: UDP-galacturonic acid biosynthesis; UDP-GalA biosynthesis; UDP-D-galacturonate biosynthesis I (from UDP-D-glucuronate)
Pathway class: UDP-sugar Biosynthesis
Part of: UDP-sugars interconversion
Evidence in the reference record: computational

Summary (from the reference record of this pathway):
General Information: Galacturonate (GalA) is a major sugar residue of plant polysaccharides and a minor component of some plant arabinogalactan proteins [PMID 8727785]. GalA is also found in various cell-surface polysaccharides of different Gram-negative and Gram-positive bacteria (for review, see [PMID 15563616]). The incorporation of GalA into those polysaccharides is performed by transfer of the GalA residue from its activated nucleotide-sugar form: UDP-α-D-galacturonate (UDP-GalA). This nucleotide sugar is formed through the conversion of UDP-α-D-glucuronate (UDP-GlcA) to UDP-GalA by a nucleotide-sugar 4-epimerase. For some plants, the UDP-α-D-glucuronate biosynthesis (from myo-inositol) leading to the formation of UDP-GlcA from myo-inositol was shown to be a major source of UDP-GalA. However, myo-inositol is not always a quantitatively important source of carbon for cell wall uronide and pentose units.
